PpGpp biosynthesis in Vibrio palustris

Class: Purine metabolism. Proteins placed by automatic annotation (unreviewed entries).

Sub-pathway: ppGpp from GDP
Step 1 of 1: guanosine-3',5'-bis(diphosphate) 3'-diphosphatase (EC 3.1.7.2). Genes: spoT (VPAL9027_02765, A0A1R4B769)
  guanosine 3',5'-bis(diphosphate) + H2O = GDP + diphosphate + H(+) [RHEA:14253]

Sub-pathway: ppGpp from GTP
Step 2 of 2: guanosine-5'-triphosphate,3'-diphosphate diphosphatase (EC 3.6.1.40). Genes: gppA (VPAL9027_01442, A0A1R4B3H8)
  guanosine 3'-diphosphate 5'-triphosphate + H2O = guanosine 3',5'-bis(diphosphate) + phosphate + H(+) [RHEA:13073]
